L-lysine biosynthesis via DAP pathway in Ostreococcus tauri

Class: Amino-acid biosynthesis. Proteins placed by automatic annotation (unreviewed entries).

Sub-pathway: (S)-tetrahydrodipicolinate from L-aspartate
Step 1 of 4: aspartate kinase (EC 2.7.2.4). Genes: OT_ostta01g01450 (A0A090N2N9)
  L-aspartate + ATP = 4-phospho-L-aspartate + ADP [RHEA:23776]
Step 1 of 4: aspartate kinase (EC 2.7.2.4); homoserine dehydrogenase (EC 1.1.1.3). Genes: OT_ostta09g03600 (A0A090MAN4)
  L-aspartate + ATP = 4-phospho-L-aspartate + ADP [RHEA:23776]
  L-homoserine + NADP(+) = L-aspartate 4-semialdehyde + NADPH + H(+) [RHEA:15761]
Step 3 of 4: 4-hydroxy-tetrahydrodipicolinate synthase (EC 4.3.3.7). Genes: OT_ostta05g01350 (A0A090M5H4)
  L-aspartate 4-semialdehyde + pyruvate = (2S,4S)-4-hydroxy-2,3,4,5-tetrahydrodipicolinate + H2O + H(+) [RHEA:34171]

Sub-pathway: DL-2,6-diaminopimelate from LL-2,6-diaminopimelate
Step 1 of 1: diaminopimelate epimerase (EC 5.1.1.7). Genes: OT_ostta02g03980 (Q01DU1)
  (2S,6S)-2,6-diaminopimelate = meso-2,6-diaminopimelate [RHEA:15393]
